A KEGG organism pathway
Organism: Papilio xuthus (Asian swallowtail) (Eukaryotes > Animals > Insects > Lepidoptera)
Genes are placed on KEGG's reference pathway by orthology. The organism may not use every step.

Reactions:
  5'-Deoxy-5-fluorocytidine => Doxifluridine (JP19/INN). 5'-Deoxy-5-fluorocytidine + H2O <=> 5'-Deoxy-5-fluorouridine + Ammonia (R08221, EC 3.5.4.5). Catalysed by cytidine deaminase: 106126683.
  Fluorouracil (JP19/USP/INN) => 5,6-Dihydro-5-fluorouracil. 5-FU + NADPH + H+ <=> 5,6-Dihydro-5-fluorouracil + NADP+ (R08226, EC 1.3.1.2). Catalysed by dihydropyrimidine dehydrogenase (NADP+): su(r) (106119011).
  5,6-Dihydro-5-fluorouracil => alpha-Fluoro-beta-ureidopropionic acid. 5,6-Dihydro-5-fluorouracil + H2O <=> alpha-Fluoro-beta-ureidopropionic acid (R08227, EC 3.5.2.2). Catalysed by dihydropyrimidinase: CRMP (106123171).
  alpha-Fluoro-beta-ureidopropionic acid => alpha-Fluoro-beta-alanine. alpha-Fluoro-beta-ureidopropionic acid + H2O <=> alpha-Fluoro-beta-alanine + CO2 + Ammonia (R08228, EC 3.5.1.6). Catalysed by beta-ureidopropionase: 106119411.
  Fluorouracil (JP19/USP/INN) <=> 5-Fluorouridine. 5-FU + alpha-D-Ribose 1-phosphate <=> 5-Fluorouridine + Orthophosphate (R08229, EC 2.4.2.3). Catalysed by uridine phosphorylase: 106115275, 106127576.
  5-Fluorouridine => 5-Fluorouridine monophosphate. 5-Fluorouridine + ATP <=> 5-Fluorouridine monophosphate + ADP (R08232, EC 2.7.1.48). Catalysed by uridine kinase: Uck (106117440), l(2)k01209 (106121492).
  5-Fluorouridine monophosphate => 5-Fluorouridine diphosphate. ATP + 5-Fluorouridine monophosphate <=> ADP + 5-Fluorouridine diphosphate (R11891, EC 2.7.4.14). Catalysed by UMP-CMP kinase: Dak1 (106114060).
  5-Fluorouridine diphosphate => 5-Fluorodeoxyuridine diphosphate. 5-Fluorodeoxyuridine diphosphate + Thioredoxin disulfide + H2O <=> 5-Fluorouridine diphosphate + Thioredoxin (R11893, EC 1.17.4.1). Catalysed by ribonucleoside-diphosphate reductase subunit M1: RnrL (106125382); ribonucleoside-diphosphate reductase subunit M2: RnrS (106124475).
  5-Fluorodeoxyuridine diphosphate => 5-Fluorodeoxyuridine triphosphate. ATP + 5-Fluorodeoxyuridine diphosphate <=> ADP + 5-Fluorodeoxyuridine triphosphate (R11895, EC 2.7.4.6). Catalysed by nucleoside-diphosphate kinase: awd (106117154), nmdyn-D7 (106124063), 106124685, 106125622.
  5-Fluorodeoxyuridine triphosphate => 5-Fluorodeoxyuridine monophosphate. 5-Fluorodeoxyuridine triphosphate + H2O <=> 5-Fluorodeoxyuridine monophosphate + Diphosphate (R11896, EC 3.6.1.23). Catalysed by dUTP diphosphatase: dUTPase (106116863).
  5-Fluorodeoxyuridine monophosphate => 5-Fluorodeoxyuridine diphosphate. ATP + 5-Fluorodeoxyuridine monophosphate <=> ADP + 5-Fluorodeoxyuridine diphosphate (R11892, EC 2.7.4.14). Catalysed by UMP-CMP kinase: Dak1.
  5-Fluorouridine diphosphate => 5-Fluorouridine triphosphate. ATP + 5-Fluorouridine diphosphate <=> ADP + 5-Fluorouridine triphosphate (R11894, EC 2.7.4.6). Catalysed by nucleoside-diphosphate kinase: awd, nmdyn-D7, 106124685, 106125622.
  Fluorouracil (JP19/USP/INN) => 5-Fluorouridine monophosphate. 5-FU + 5-Phospho-alpha-D-ribose 1-diphosphate <=> 5-Fluorouridine monophosphate + Diphosphate (R08231, EC 2.4.2.10). Catalysed by uridine monophosphate synthetase: r-l (106118931).
  Mercaptopurine (INN) => 6-Thiourate. 6-Mercaptopurine + 2 H2O + 2 Oxygen <=> 6-Thiourate + 2 Hydrogen peroxide (R08235, EC 1.17.3.2). Catalysed by xanthine dehydrogenase/oxidase: 106113607, 106113736, Aox2 (106113818), 106113820, 106113821, 106113900, 106113906, 106116114, ry (106125300), Xdh2 (106126443).
  6-Thioinosine-5'-monophosphate => 6-Thioxanthine 5'-monophosphate. 6-Thioinosine-5'-monophosphate + NAD+ + H2O <=> 6-Thioxanthine 5'-monophosphate + NADH + H+ (R08240, EC 1.1.1.205). Catalysed by IMP dehydrogenase: ras (106123538).
  6-Thioxanthine 5'-monophosphate => 6-Thioguanosine monophosphate. 6-Thioxanthine 5'-monophosphate + ATP + L-Glutamine + H2O <=> 6-Thioguanosine monophosphate + AMP + Diphosphate + L-Glutamate (R08244, EC 6.3.5.2). Catalysed by GMP synthase (glutamine-hydrolysing): bur (106126711).
  6-Mercaptopurine ribonucleoside triphosphate => 6-Thioinosine-5'-monophosphate. 6-Mercaptopurine ribonucleoside triphosphate + H2O <=> 6-Thioinosine-5'-monophosphate + Diphosphate (R08243, EC 3.6.1.66). Catalysed by XTP/dITP diphosphohydrolase: 106127705.
  Hepatotoxins => R-S-Glutathione. Hepatotoxins + Glutathione <=> R-S-Glutathione (R11905, EC 2.5.1.18). Catalysed by glutathione S-transferase: gfzf (106113489), GstE12 (106114126), 106114338, 106114388, 106115209, 106115229, 106115234, 106115289, 106115311, GSTo3 (106115870), 106116829, 106116830, 106117349, 106117350, 106117351, GSTe6 (106119401), GSTt1 (106119671), 106121024, GSTo1 (106121486), GSTd1 (106122586), 106127230.
  SN-38 => SN38 glucuronide. SN-38 + UDP-glucuronate <=> SN38 glucuronide + UDP (R08259, EC 2.4.1.17). Catalysed by glucuronosyltransferase: UGT39B1 (106115586), 106116505, 106116615, 106116705, 106116706, 106116707, 106116774, 106116877, 106118498, 106118502, 106118538, 106118561, 106118565, 106118570, 106118572, 106118665, 106118666, 106118681, 106118703, 106118711, Ugt2 (106119999), UGT47A1 (106120259), UGT44A1 (106121595), 106121736, 106121737, 106121739, 106121842, 106122850, 106125966, UGT46A2 (106126500), 106128218, UGT48C1 (106128260).
  SN38 glucuronide => SN-38. SN38 glucuronide + H2O <=> SN-38 + D-Glucuronate (R08260, EC 3.2.1.31). Catalysed by beta-glucuronidase: 106115856.

Compounds on the reference map, across all species:
NAD+; NADP+; R-S-Glutathione; 6-Mercaptopurine; 5-Fluorodeoxyuridine monophosphate; 6-Thioinosine-5'-monophosphate; Hydrazine; Fluoroacetate; Azathioprine; Isoniazid; Isonicotinic acid; Acetylhydrazine; N-Acetylisoniazid; Thioguanine; 5-FU; SN-38; SN38 glucuronide; 5-Fluorodeoxyuridine; Capecitabine; Tegafur; 5'-Deoxy-5-fluorouridine; Carmofur; APC; NPC; 6-Thiourate; 6-Methylmercaptopurine; 6-Methylthiopurine 5'-monophosphate ribonucleotide; 6-Mercaptopurine ribonucleoside 5'-diphosphate; 6-Mercaptopurine ribonucleoside triphosphate; 6-Thioxanthine 5'-monophosphate; 6-Thioguanosine monophosphate; 6-Methylthioguanosine monophosphate; 1-Methyl-4-nitroimidazole; N,N'-Diacetylhydrazine; Isonicotinylglycine; Isoniazid pyruvate; Isoniazid alpha-ketoglutaric acid; 5,6-Dihydro-5-fluorouracil; alpha-Fluoro-beta-ureidopropionic acid; alpha-Fluoro-beta-alanine; 5-Fluorouridine; 5-Fluorouridine monophosphate; 5'-Deoxy-5-fluorocytidine; Irinotecan; 5-Fluorouridine diphosphate; 5-Fluorouridine triphosphate; 5-Fluorodeoxyuridine diphosphate; 5-Fluorodeoxyuridine triphosphate; Isonicotinoyl radical; Hepatotoxins; Isonicotinoyl-NAD adduct; Isonicotinoyl-NADP adduct

Name of this pathway: Drug metabolism - other enzymes - Papilio xuthus (Asian swallowtail)
KEGG pathway pxu00983
Class: Metabolism > Xenobiotics biodegradation and metabolism
